DUMP biosynthesis in Aspergillus fumigatus Af293

Class: Pyrimidine metabolism. Proteins placed by automatic annotation (unreviewed entries).

Sub-pathway: dUMP from dCTP (dUTP route)
Step 2 of 2: dUTP diphosphatase (EC 3.6.1.23). Genes: AFUA_1G02890 (Q4WKD1)
  dUTP + H2O = dUMP + diphosphate + H(+) [RHEA:10248]
